Phosphatidylethanolamine biosynthesis in Clostridium ragsdalei P11

Class: Phospholipid metabolism. Proteins placed by automatic annotation (unreviewed entries).

Sub-pathway: phosphatidylethanolamine from CDP-diacylglycerol
Step 2 of 2: phosphatidylserine decarboxylase (EC 4.1.1.65). Genes: psd (CLRAG_19870, A0A1A6ATV8)
  a 1,2-diacyl-sn-glycero-3-phospho-L-serine + H(+) = a 1,2-diacyl-sn-glycero-3-phosphoethanolamine + CO2 [RHEA:20828]
